Organism: Acidithiobacillus thiooxidans ATCC 19377. Proteins placed by automatic annotation (unreviewed entries).

Other members. Genes: shc (GCD22_00868, A0A5P9XNU3)

Pathway: hopanoid biosynthesis (secondary metabolite biosynthesis) in Acidithiobacillus thiooxidans ATCC 19377.
